Acetoin degradation in Dictyobacter alpinus

Class: Ketone degradation. Proteins placed by automatic annotation (unreviewed entries).

Other members. Genes: KDA_41680 (A0A402BBH0)
